Glutathione redox reactions II

Organism: Arabidopsis halleri
Source: Plant Reactome R-AHA-1119298

Inferred computationally, by protein orthology, from the curated rice pathway; names of forms and residue numbers follow that pathway's proteins.

Parent pathway: Cofactor biosyntheses

Steps:

Reaction 1: Glutathione-disulfide reductase
GSSG + NADPH + H+ → 2 GSH + NADP+
Location: cytosol
Catalysed by: Glutathione-disulfide reductase., glutathione-disulfide reductase (NADPH) activity (EC 1.8.1.7)
Where:
  GSSG = glutathione disulfide(2-)
  GSH = glutathionate(1-)
  Glutathione-disulfide reductase. = any of g24048, g11485
Follows, from another pathway: glutathione peroxidase (in Glutathione redox reactions I)
Leads on, in another pathway, to: glutathione peroxidase (in Glutathione redox reactions I)

Members (2): g11485, g24048